A KEGG organism pathway
Organism: Micropterus salmoides (largemouth bass) (Eukaryotes > Animals > Fishes > other Teleostei)
Genes are placed on KEGG's reference pathway by orthology. The organism may not use every step.

[Genes]
  fut8b (119908830): alpha-(1,6)-fucosyltransferase [K00717; EC 2.4.1.68]
  119888772: N-acetyllactosaminide beta-1,3-N-acetylglucosaminyltransferase 2 [K00741; EC 2.4.1.149]
  119914315: N-acetyllactosaminide beta-1,3-N-acetylglucosaminyltransferase 2 [K00741; EC 2.4.1.149]
  119915403: N-acetyllactosaminide beta-1,3-N-acetylglucosaminyltransferase 2-like [K00741; EC 2.4.1.149]
  b3gnt2b (119917055): N-acetyllactosaminide beta-1,3-N-acetylglucosaminyltransferase 2 [K00741; EC 2.4.1.149]
  119908028: CMP-N-acetylneuraminate-beta-galactosamide- alpha-2,3-sialyltransferase 1-like [K00780; EC 2.4.3.2, 2.4.3.4]
  119887683: CMP-N-acetylneuraminate-beta-1,4-galactoside alpha-2,3-sialyltransferase-like [K00781; EC 2.4.3.6]
  119901316: CMP-N-acetylneuraminate-beta-1,4-galactoside alpha-2,3-sialyltransferase-like isoform X1 [K00781; EC 2.4.3.6]
  st3gal3b (119902257): ST3 beta-galactoside alpha-2,3-sialyltransferase 3b isoform X1 [K00781; EC 2.4.3.6]
  119890801: carbohydrate sulfotransferase 1-like [K01022; EC 2.8.2.21]
  chst1 (119893050): carbohydrate sulfotransferase 1 [K01022; EC 2.8.2.21]
  si:ch73-62b13.1 (119894315): carbohydrate sulfotransferase 1 isoform X1 [K01022; EC 2.8.2.21]
  st3gal2 (119893059): CMP-N-acetylneuraminate-beta-galactosamide- alpha-2,3-sialyltransferase 2 [K03368; EC 2.4.3.2, 2.4.3.4]
  chst2b (119910515): carbohydrate 6-sulfotransferase 2 [K04745; EC 2.8.2.-]
  119884175: LOW QUALITY PROTEIN: beta-1,4-galactosyltransferase 1-like [K07966; EC 2.4.1.22, 2.4.1.90, 2.4.1.38, 2.4.1.-]
  119908413: beta-1,4-galactosyltransferase 1-like [K07966; EC 2.4.1.22, 2.4.1.90, 2.4.1.38, 2.4.1.-]
  b4galt2 (119901943): beta-1,4-galactosyltransferase 2 [K07967; EC 2.4.1.22, 2.4.1.90, 2.4.1.38, 2.4.1.-]
  si:dkey-199f5.8 (119897191): beta-1,4-galactosyltransferase 3 [K07968; EC 2.4.1.90, 2.4.1.38, 2.4.1.-]
  b4galt3 (119905708): beta-1,4-galactosyltransferase 3 [K07968; EC 2.4.1.90, 2.4.1.38, 2.4.1.-]
  b4galt4 (119895361): beta-1,4-galactosyltransferase 4 [K07969; EC 2.4.1.90, 2.4.1.275, 2.4.1.-]
  b3gnt7 (119900573): beta-1,3-N-acetylglucosaminyltransferase 7 [K09664; EC 2.4.1.-]
  b3gnt7l (119905846): beta-1,3-N-acetylglucosaminyltransferase 7 [K09664; EC 2.4.1.-]
  chst6 (119893406): carbohydrate 6-sulfotransferase 6 [K09671; EC 2.8.2.-]

Name of this pathway: Glycosaminoglycan biosynthesis - keratan sulfate - Micropterus salmoides (largemouth bass)
KEGG pathway msam00533
Class: Metabolism > Glycan biosynthesis and metabolism
